Organism: Pseudacidovorax intermedius. Proteins placed by automatic annotation (unreviewed entries).

Sub-pathway: 3,4-dihydroxybenzoate from 3-dehydroquinate
Step 2 of 2: 3-dehydroshikimate dehydratase (EC 4.2.1.118). Genes: NS331_06725 (A0A147H1X1), DFR41_103416 (A0A370FN31)
  3-dehydroshikimate = 3,4-dihydroxybenzoate + H2O [RHEA:24848]

Pathway: 3,4-dihydroxybenzoate biosynthesis (aromatic compound metabolism) in Pseudacidovorax intermedius.
